Organism: Chlamydomonas reinhardtii
Source: ChlamyCyc 9.0 (computationally predicted pathway/genome database)

Steps:
1. an [L-cysteine desulfurase]-L-cysteine + L-cysteine => an [L-cysteine desulfurase]-S-sulfanyl-L-cysteine + L-alanine (EC 2.8.1.7)
   enzyme: L-cysteine:[protein cysteine] sulfurtransferase, encoded by Cre12.g499600, Cre12.g525650, Cre02.g146250; evidence: computational

Genes (3): Cre12.g499600, Cre12.g525650, Cre02.g146250

This is the pathway L-alanine biosynthesis III

Identifier: PWY0-1021
Pathway class: L-alanine Biosynthesis
Evidence: computational

Summary:
Supporting evidence for this pathway in Chlamydomonas reinhardtii: This pathway is on the list of Common Viridiplantae Pathways (CVP) generated for the COMET project, which includes pathways that are thought to be present in all or most Viridiplantae species including algae. All UPP pathways are automatically imported into databases regardless of Pathologic predictions.

Summary from MetaCyc:

Alanine is an essential component of protein (as L-alanine) and peptidoglycan (as a roughly 3:1 mix of D-alanine and L-alanine). Only about a tenth of total alanine synthesized is incorporated into peptidoglycan.

At least three pathways (L-alanine biosynthesis I, L-alanine biosynthesis II, and L-alanine biosynthesis III) contribute to the synthesis of alanine. This pathway is carried out in a single step by cysteine desulfurase, in a reaction that is critical for generation of iron-sulfur clusters, thiouridine groups in tRNAs, and a number of other sulfur- and selenium-containing proteins. Although this pathway does generate alanine, a major role in generating the cellular supply of alanine has not been demonstrated.
